Organism: Hebeloma cylindrosporum. Proteins placed by automatic annotation (unreviewed entries).

Member: diacylglycerol O-acyltransferase (EC 2.3.1.20). Genes: M413DRAFT_431336 (A0A0C3C673)
  an acyl-CoA + a 1,2-diacyl-sn-glycerol = a triacyl-sn-glycerol + CoA [RHEA:10868]

Pathway: triacylglycerol biosynthesis (glycerolipid metabolism) in Hebeloma cylindrosporum.
